Organism: Brassica rapa
Source: MapMan bin assignment (PLAZA 5.0)

Carbon-carbon lyase (1):
BraA06t27745Z

Carbon-oxygen lyase (12):
BraA09t39184Z, BraA08t32720Z, BraA05t22731Z, BraA04t16187Z, BraA09t36824Z, BraA07t28683Z, BraA04t18290Z, BraA03t09535Z, BraA09t40063Z, BraA03t11268Z, BraA05t19884Z, BraA08t35256Z

Carbon-nitrogen lyase (27):
BraA02t06950Z, BraA07t31535Z, BraA04t16062Z, BraA02t06949Z, BraA10t43952Z, BraA06t23755Z, BraA04t16060Z, BraA01t02253Z, BraA05t19216Z, BraA07t30597Z, BraA03t11539Z, BraA02t04805Z, BraA01t02252Z, BraA09t40615Z, BraA07t29985Z, BraA09t40445Z, BraA09t39921Z, BraA07t31536Z, BraA04t16061Z, BraA04t17221Z, BraA04t16064Z, BraA05t19215Z, BraA04t17656Z, BraA04t16067Z, BraA03t11538Z,
BraA07t31534Z, BraA04t15939Z

Carbon-sulfur lyase (2):
BraA02t06279Z, BraA09t37221Z

MapMan bin: Enzyme classification > EC_4 lyases
Identifier: 50.4
Parent bin: Enzyme classification
Child terms with annotated genes: Enzyme classification > EC_4 lyases > EC_4.1 carbon-carbon lyase (1); Enzyme classification > EC_4 lyases > EC_4.2 carbon-oxygen lyase (12); Enzyme classification > EC_4 lyases > EC_4.3 carbon-nitrogen lyase (27); Enzyme classification > EC_4 lyases > EC_4.4 carbon-sulfur lyase (2)
